Organism: Solanum tuberosum
Source: MapMan bin assignment (Mercator4 v7, UniTato)

Genes assigned to this bin (1):
- Soltu.DM.04G034050

MapMan bin: Protein homeostasis > ubiquitin-proteasome system > 26S proteasome > 19S regulatory particle > lid subcomplex > regulatory component *(RPN11)
Identifier: 19.2.5.2.2.7
Parent bin: Protein homeostasis > ubiquitin-proteasome system > 26S proteasome > 19S regulatory particle > lid subcomplex
